A KEGG organism pathway
Organism: Vibrio japonicus (Prokaryotes > Bacteria > other Gammaproteobacteria > Vibrio)
Derived from the reference map by orthology, which does not show that the pathway is active here.

[Reactions]
- Propenoyl-CoA <=> 3-Hydroxypropionyl-CoA. 3-Hydroxypropionyl-CoA <=> Propenoyl-CoA + H2O (R03045, EC 4.2.1.17). Catalysed by enoyl-CoA hydratase: NP165_19380; 3-hydroxyacyl-CoA dehydrogenase / enoyl-CoA hydratase / 3-hydroxybutyryl-CoA epimerase: fadJ (NP165_08615); 3-hydroxyacyl-CoA dehydrogenase / enoyl-CoA hydratase / 3-hydroxybutyryl-CoA epimerase / enoyl-CoA isomerase: fadB (NP165_13125).
- 3-Oxopropanoate => Acetyl-CoA. 3-Oxopropanoate + CoA + NAD+ <=> Acetyl-CoA + CO2 + NADH + H+ (R00705, EC 1.2.1.18, 1.2.1.27). Catalysed by malonate-semialdehyde dehydrogenase (acetylating) / methylmalonate-semialdehyde dehydrogenase: NP165_06235, NP165_14465, NP165_19185.
- 3-Oxopropanoate => Acetyl-CoA. 3-Oxopropanoate + CoA + NADP+ <=> Acetyl-CoA + CO2 + NADPH + H+ (R00706, EC 1.2.1.18). Catalysed by malonate-semialdehyde dehydrogenase (acetylating) / methylmalonate-semialdehyde dehydrogenase: NP165_06235, NP165_14465, NP165_19185.
- beta-Alanine => Pantothenate. ATP + (R)-Pantoate + beta-Alanine <=> AMP + Diphosphate + Pantothenate (R02473, EC 6.3.2.1). Catalysed by pantoate--beta-alanine ligase: panC (NP165_10895).
- 3-Aminopropanal => beta-Alanine. 3-Aminopropanal + NAD+ + H2O <=> beta-Alanine + NADH + H+ (R00904, EC 1.2.1.3). Catalysed by aldehyde dehydrogenase (NAD+): NP165_19630.
- 4-Aminobutyraldehyde => 4-Aminobutanoate. 4-Aminobutyraldehyde + NAD+ + H2O <=> 4-Aminobutanoate + NADH + H+ (R02549, EC 1.2.1.3). Catalysed by aldehyde dehydrogenase (NAD+): NP165_19630.

Name of this pathway: beta-Alanine metabolism - Vibrio japonicus
KEGG pathway vjp00410
Class: Metabolism > Metabolism of other amino acids
